Beta-alanine biosynthesis in Spermophilus dauricus

Class: Amino-acid biosynthesis. Proteins placed by automatic annotation (unreviewed entries).

Member: dihydropyrimidine dehydrogenase (NADP(+)) (EC 1.3.1.2). Genes: ENSSDAG00000003827.1 (A0A8C9P906)
  5,6-dihydrothymine + NADP(+) = thymine + NADPH + H(+) [RHEA:58284]
  5,6-dihydrouracil + NADP(+) = uracil + NADPH + H(+) [RHEA:18093]
